Organism: Saonia flava. Proteins placed by automatic annotation (unreviewed entries).

Sub-pathway: (S)-malate from fumarate
Step 1 of 1: fumarate hydratase (EC 4.2.1.2). Genes: fumC (GGR42_000128, A0A846QL31)
  (S)-malate = fumarate + H2O [RHEA:12460]

Sub-pathway: isocitrate from oxaloacetate
Step 1 of 2: citrate synthase (unknown stereospecificity) (EC 2.3.3.16); citrate (Si)-synthase (EC 2.3.3.1). Genes: GGR42_003209 (A0A846QXP0)
  oxaloacetate + acetyl-CoA + H2O = citrate + CoA + H(+) [RHEA:16845]
Step 2 of 2: aconitate hydratase (EC 4.2.1.3). Genes: GGR42_001052 (A0A846QUF7)
  citrate = D-threo-isocitrate [RHEA:10336]

Sub-pathway: succinate from succinyl-CoA (ligase route)
Step 1 of 1: succinate--CoA ligase (ADP-forming) (EC 6.2.1.5); succinate--CoA ligase (GDP-forming) (EC 6.2.1.4). Genes: sucD (GGR42_000237, A0A846QW25), sucC (GGR42_002948, A0A846QZ32)
  succinate + ATP + CoA = succinyl-CoA + ADP + phosphate [RHEA:17661]
  GTP + succinate + CoA = succinyl-CoA + GDP + phosphate [RHEA:22120]

Pathway: tricarboxylic acid cycle (carbohydrate metabolism) in Saonia flava.
